EMBL GEMs Pandoraea thiooxydans ATSB16: Valine, leucine, and isoleucine metabolism
Organism: Pandoraea thiooxydans ATSB16
18 reactions and 21 genes.
The model file names no subsystems; reactions are grouped by the subsystem or pathway that their identifiers have in BiGG, VMH, KEGG or MetaCyc, so a group may be only a fragment of its pathway.

- H2O + (S)-3-Hydroxyisobutyryl-CoA => CoA + H+ + 3-Hydroxy-2-methylpropanoate in the cytosol. 3-hydroxyisobutyryl-CoA hydrolase (EC 3.1.2.4), encoded by WP_083566827.1.
- NAD+ + 3-Hydroxy-2-methylpropanoate => H+ + NADH + (S)-Methylmalonate semialdehyde in the cytosol. 3-hydroxyisobutyrate dehydrogenase (EC 1.1.1.35), encoded by WP_047214741.1.
- H+ + 2 Pyruvate => (S)-2-Acetolactate + CO2 in the cytosol. Acetolactate synthase (EC 2.2.1.6), encoded by WP_047212795.1 and WP_047212796.1.
- (R)-2,3-Dihydroxy-3-methylbutanoate + NADP+ <=> (S)-2-Acetolactate + H+ + NADPH in the cytosol. Ketol-acid reductoisomerase (2,3-dihydroxy-3-methylbutanoate) (EC 1.1.1.86), encoded by WP_047212798.1.
- O2 + 2 Isobutyryl-CoA => 2 H2O + 2 2-Methylprop-2-enoyl-CoA in the cytosol. Acyl CoA dehydrogenase  isobutyryl CoA (EC 1.3.99.2), encoded by WP_047215981.1 or WP_047216175.1.
- (R)-2,3-Dihydroxy-3-methylbutanoate => 3-Methyl-2-oxobutanoate + H2O in the cytosol. Dihydroxy-acid dehydratase (2,3-dihydroxy-3-methylbutanoate) (EC 4.2.1.9), encoded by WP_047212675.1 or WP_047213238.1 or WP_047215562.1.
- 3-Methyl-2-oxobutanoate + Acetyl-CoA + H2O => 3-Carboxy-3-hydroxy-4-methylpentanoate + CoA + H+ in the cytosol. 2-isopropylmalate synthase (EC 2.3.3.13), encoded by WP_047212624.1 or WP_047214433.1.
- 2-Isopropylmaleate + H2O <=> 3-Carboxy-3-hydroxy-4-methylpentanoate in the cytosol. 2-isopropylmalate hydratase (EC 4.2.1.33), encoded by WP_047214368.1 or (WP_047214367.1 and WP_047214368.1).
- 2-Oxoglutarate + L-Valine <=> 3-Methyl-2-oxobutanoate + L-Glutamate in the cytosol. Valine transaminase (EC 2.6.1.6), encoded by WP_047216136.1.
- 2-Oxoglutarate + L-Isoleucine <=> (S)-3-Methyl-2-oxopentanoate + L-Glutamate in the cytosol. Isoleucine transaminase (EC 2.6.1.42), encoded by WP_047216136.1.
- 4-Methyl-2-oxopentanoate + L-Glutamate => 2-Oxoglutarate + L-Leucine in the cytosol. Leucine transaminase (irreversible) (EC 2.6.1.67), encoded by WP_047212527.1 or WP_047216136.1.
- 3-Carboxy-2-hydroxy-4-methylpentanoate + NAD+ => 3-Carboxy-4-methyl-2-oxopentanoate + H+ + NADH in the cytosol. 3-isopropylmalate dehydrogenase (EC 1.1.1.85), encoded by WP_047214366.1.
- 3-Carboxy-4-methyl-2-oxopentanoate + H+ => 4-Methyl-2-oxopentanoate + CO2 in the cytosol. 2-Oxo-4-methyl-3-carboxypentanoate decarboxylation (EC 1.1.1.85), spontaneous (no gene).
- 3-Carboxy-2-hydroxy-4-methylpentanoate <=> 2-Isopropylmaleate + H2O in the cytosol. 3-isopropylmalate dehydratase (EC 4.2.1.33), encoded by WP_047214368.1 or (WP_047214367.1 and WP_047214368.1).
- L-Threonine => 2-Oxobutanoate + Ammonium in the cytosol. L-threonine deaminase (EC 4.3.1.19), encoded by WP_047212650.1 or WP_047212880.1 or WP_047213091.1 or WP_047215041.1.
- 2-Oxobutanoate + H+ + Pyruvate => (S)-2-Aceto-2-hydroxybutanoate + CO2 in the cytosol. 2-aceto-2-hydroxybutanoate synthase (EC 2.2.1.6), encoded by WP_047212795.1 and WP_047212796.1.
- (S)-2-Aceto-2-hydroxybutanoate + H+ + NADPH <=> (R)-2,3-Dihydroxy-3-methylpentanoate + NADP+ in the cytosol. Ketol-acid reductoisomerase (2-Acetolactate) (EC 1.1.1.86), encoded by WP_047212798.1.
- (R)-2,3-Dihydroxy-3-methylpentanoate => (S)-3-Methyl-2-oxopentanoate + H2O in the cytosol. Dihydroxy-acid dehydratase (2,3-dihydroxy-3-methylpentanoate) (EC 4.2.1.9), encoded by WP_047212675.1 or WP_047213238.1 or WP_047215562.1.